Pyrimidine degradation in Hydrogenobaculum sp. 3684

Genome GCF_000213785.1 (Aquificota); 3 of 7 orthologous groups present.

- RidA, Enamine deaminase RidA (COG0251; EC 3.5.99.10): HYD3684_RS00800 (WP_015418797.1, 126 aa)
- NfnB, Malonic semialdehyde reductase (COG0778; EC 1.1.1.298): HYD3684_RS03655 (WP_015419339.1, 211 aa), HYD3684_RS06575 (WP_237698592.1, 100 aa)
- RutF, NADH-flavin reductase (COG1853; EC 1.5.1.42): HYD3684_RS08145 (WP_015420175.1, 144 aa)
Not found in this genome: SsuD (COG2141), PncA (COG1335), YdfG (COG4221), UraA (COG2233)
